# Nicotinate and nicotinamide metabolism - Acetobacter vaccinii
KEGG pathway acek00760
Organism: Acetobacter vaccinii (Prokaryotes > Bacteria > Alphaproteobacteria > Acetobacter)
Genes are placed on KEGG's reference pathway by orthology. The organism may not use every step.
Only part of this genome's gene assignments is listed here.
Class: Metabolism > Metabolism of cofactors and vitamins

NAD biosynthesis, aspartate => quinolinate => NAD (module M00115, partly present)
1. L-Aspartate => Iminoaspartate. L-Aspartate + Oxygen <=> Iminoaspartate + Hydrogen peroxide (R00481, EC 1.4.3.16). Catalysed by L-aspartate oxidase: FLP30_11505.
2. Iminoaspartate => Quinolinate. Quinolinate + 2 H2O + Orthophosphate <=> Iminoaspartate + Glycerone phosphate (R04292, EC 2.5.1.72). Catalysed by quinolinate synthase: nadA (FLP30_11500).
3. Quinolinate => Nicotinate D-ribonucleotide. Nicotinate D-ribonucleotide + Diphosphate + CO2 <=> Quinolinate + 5-Phospho-alpha-D-ribose 1-diphosphate (R03348, EC 2.4.2.19). Catalysed by nicotinate-nucleotide pyrophosphorylase (carboxylating): nadC (FLP30_11510).
4. Nicotinate D-ribonucleotide <=> Deamino-NAD+. ATP + Nicotinate D-ribonucleotide <=> Diphosphate + Deamino-NAD+ (R03005, EC 2.7.7.18). Catalysed by nicotinate-nucleotide adenylyltransferase: FLP30_07450.
5. Deamino-NAD+ => NAD+. Reaction R00189 or R00257.

Further reactions
- Succinate semialdehyde => Succinate. Succinate semialdehyde + NAD+ + H2O <=> Succinate + NADH + H+ (R00713, EC 1.2.1.16). Catalysed by succinate-semialdehyde dehydrogenase / glutarate-semialdehyde dehydrogenase: FLP30_03060, FLP30_05570, FLP30_06835, FLP30_11530, FLP30_11635.
- Succinate semialdehyde => Succinate. Succinate semialdehyde + NADP+ + H2O <=> Succinate + NADPH + H+ (R00714, EC 1.2.1.16, 1.2.1.79). Catalysed by succinate-semialdehyde dehydrogenase / glutarate-semialdehyde dehydrogenase: FLP30_03060, FLP30_05570, FLP30_06835, FLP30_11530, FLP30_11635.
- Deamino-NAD+ => Nicotinate D-ribonucleotide. Deamino-NAD+ + H2O <=> AMP + Nicotinate D-ribonucleotide (R03004, EC 3.6.1.9). Catalysed by nucleoside triphosphate diphosphatase: mazG (FLP30_02280).
- NAD+ => Nicotinamide D-ribonucleotide. NAD+ + H2O <=> AMP + Nicotinamide D-ribonucleotide (R00103, EC 3.6.1.9). Catalysed by nucleoside triphosphate diphosphatase: mazG.
- Nicotinamide D-ribonucleotide <=> NAD+. ATP + Nicotinamide D-ribonucleotide <=> Diphosphate + NAD+ (R00137, EC 2.7.7.18). Catalysed by nicotinate-nucleotide adenylyltransferase: FLP30_07450.
- NAD+ <=> NADP+. NADPH + NAD+ + H+ <=> NADP+ + NADH + H+ (R13176, EC 7.1.1.1). Catalysed by proton-translocating NAD(P)+ transhydrogenase subunit beta: FLP30_03050.
